Organism: Occultella aeris. Proteins placed by automatic annotation (unreviewed entries).

Member: pyridoxal 5'-phosphate synthase (glutamine hydrolyzing) (EC 4.3.3.6). Genes: pdxS (HALOF300_05236, A0A7M4DST4)
  aldehydo-D-ribose 5-phosphate + D-glyceraldehyde 3-phosphate + L-glutamine = pyridoxal 5'-phosphate + L-glutamate + phosphate + 3 H2O + H(+) [RHEA:31507]
Member: pyridoxal 5'-phosphate synthase (glutamine hydrolyzing) (EC 4.3.3.6); glutaminase (EC 3.5.1.2). Genes: pdxT (HALOF300_05238, A0A7M4DST6)
  aldehydo-D-ribose 5-phosphate + D-glyceraldehyde 3-phosphate + L-glutamine = pyridoxal 5'-phosphate + L-glutamate + phosphate + 3 H2O + H(+) [RHEA:31507]
  L-glutamine + H2O = L-glutamate + NH4(+) [RHEA:15889]

Pathway: pyridoxal 5'-phosphate biosynthesis (cofactor biosynthesis) in Occultella aeris.
